Protein pupylation in Marinactinospora thermotolerans DSM 45154

Class: Protein modification. Proteins placed by automatic annotation (unreviewed entries).

Other members. Genes: pafA (SAMN02745673_04529, A0A1T4T5Q3)
